Organism: Mesorhizobium kowhaii. Proteins placed by automatic annotation (unreviewed entries).

Sub-pathway: GDP-L-fucose from GDP-alpha-D-mannose
Step 2 of 2: GDP-L-fucose synthase (EC 1.1.1.271). Genes: fcl (B5V02_17880, A0A2W7C1W6)
  GDP-beta-L-fucose + NADP(+) = GDP-4-dehydro-alpha-D-rhamnose + NADPH + H(+) [RHEA:18885]

Pathway: GDP-L-fucose biosynthesis via de novo pathway (nucleotide-sugar biosynthesis) in Mesorhizobium kowhaii.
